Grxcr2
Organism: Mus musculus (translated from human by orthology)
Evidence: text mining, prediction, high-throughput screens or automatic expansion of pathway diagrams; not curated as such by hand
Identifier: Q3TYR5
Protein name: Glutaredoxin domain-containing cysteine-rich protein 2

Text-mined or predicted regulation:
- Transcription factors without a cited paper, each regulates transcription of Grxcr2: Ctcf, Fos, Foxa1, Gata2, Gata3, Prdm14, Stat1, Tal1 [PAZAR, DoRothEA confidence D]